Hydrolases: acting on ester bonds (EC 3.1) in the metabolic network rhea_LISMO of Listeria monocytogenes serovar 1/2a (strain ATCC BAA-679 / EGD-e)

- phospholipase C: a 1,2-diacyl-sn-glycerol + phosphocholine <=> a 1,2-diacyl-sn-glycero-3-phosphocholine + H2O [generic compartment 1]. Genes: plcB. EC 3.1.4.3
- D-aminoacyl-tRNA deacylase: a tRNA + a D-alpha-amino acid <=> a D-aminoacyl-tRNA + H2O [generic compartment 1]. Genes: lmo1522. EC 3.1.1.96
- sphingomyelin phosphodiesterase: an N-acylsphing-4-enine + phosphocholine <=> a sphingomyelin + H2O [generic compartment 1]. Genes: plcB. EC 3.1.4.12
- protein-serine/threonine phosphatase: O-phospho-L-seryl-[protein] + H2O <=> L-seryl-[protein] + phosphate [generic compartment 1]. Genes: lmo1821. EC 3.1.3.16
- phospholipase C: H(+) + phosphocholine + 1,2-dihexadecanoyl-sn-glycerol <=> 1,2-dihexadecanoyl-sn-glycero-3-phosphocholine + H2O [generic compartment 1]. Genes: plcB. EC 3.1.4.3
- protein-serine/threonine phosphatase: L-threonyl-[protein] + phosphate <=> O-phospho-L-threonyl-[protein] + H2O [generic compartment 1]. Genes: lmo1821. EC 3.1.3.16
- D-aminoacyl-tRNA deacylase: glycyl-tRNA(Ala) + H2O <=> tRNA(Ala) + glycine [generic compartment 1]. Genes: lmo1522. EC 3.1.1.96
- peptidyl-tRNA hydrolase: a tRNA + an N-acyl-L-amino acid <=> an N-acyl-L-alpha-aminoacyl-tRNA + H2O [generic compartment 1]. Genes: pth. EC 3.1.1.29
- fructose-bisphosphatase: beta-D-fructose 6-phosphate + phosphate <=> beta-D-fructose 1,6-bisphosphate + H2O [generic compartment 1]. Genes: fbp. EC 3.1.3.11
- phosphatidylethanolamine phospholipase C: a 1,2-diacyl-sn-glycero-3-phosphoethanolamine + H2O <=> a 1,2-diacyl-sn-glycerol + phosphoethanolamine [generic compartment 1]. Genes: plcB. EC 3.1.4.62
